Disease: White-Sutton syndrome
Species: Mus musculus
Database: Rat Genome Database disease ontology annotations
Description: An autosomal dominant intellectual developmental disorder that has material basis in an autosomal dominant mutation of the POGZ gene on chromosome 1q21.3.
Identifier: DOID:0070067
Synonyms: autosomal dominant mental retardation 37; intellectual disability-microcephaly-strabismus-behavioral abnormalities syndrome; MRD37; POGZ-RELATED CONDITION; POGZ-related disorders; WHSUS
Parent terms: is a autosomal dominant intellectual developmental disorder; is a syndrome; is a Craniofacial Abnormalities
Evidence codes: ISO sequence orthology

Genes annotated directly (3):
- Gli2 (GLI-Kruppel family member GLI2): ISO from ClinVar PMID:25741868
- Gli3 (GLI-Kruppel family member GLI3): ISO from ClinVar PMID:25741868
- Pogz (pogo transposable element with ZNF domain): ISO from OMIM; ISO from ClinVar PMID:24463507
